Organism: Oryza sativa Japonica Group
Source: PlantRegMap
Method: promoter motif matches that lie in conserved elements or pass the FunTFBS conservation filter

Targets with a functional binding site (FunTFBS) (26):
LOC_Os01g72520, LOC_Os02g06030, LOC_Os02g15130, LOC_Os02g42506, LOC_Os03g08280, LOC_Os03g11540, LOC_Os03g57070, LOC_Os04g42610, LOC_Os04g57310, LOC_Os05g28580, LOC_Os05g48610, LOC_Os06g01810, LOC_Os06g49060, LOC_Os07g02290, LOC_Os07g18874, LOC_Os07g32480, LOC_Os07g38420, LOC_Os07g41170, LOC_Os08g01250, LOC_Os08g29560, LOC_Os08g38430, LOC_Os08g38440, LOC_Os09g25500, LOC_Os09g28450, LOC_Os12g03110,
LOC_Os12g04450

Targets with a motif in a conserved element (125):
ChrSy.fgenesh.gene.88, LOC_Os02g46380, LOC_Os07g10710, LOC_Os11g11000, LOC_Os09g21890, LOC_Os10g29230, LOC_Os01g34870, LOC_Os03g14370, LOC_Os06g35300, LOC_Os04g16722, LOC_Os04g30710, LOC_Os07g12490, LOC_Os11g17270, LOC_Os05g36330, LOC_Os04g41450, LOC_Os10g21388, LOC_Os12g34124, LOC_Os12g05600, LOC_Os08g43030, LOC_Os03g64340, LOC_Os04g01940, LOC_Os07g44250, LOC_Os12g34054, LOC_Os04g16792, LOC_Os08g15350,
LOC_Os01g03080, LOC_Os05g33860, LOC_Os07g32280, LOC_Os09g20590, LOC_Os02g01830, LOC_Os05g14900, LOC_Os07g36210, LOC_Os05g28360, LOC_Os02g24596, LOC_Os02g21700, LOC_Os05g05600, LOC_Os07g33670, LOC_Os01g26010, LOC_Os09g08464, LOC_Os01g61210, LOC_Os08g23170, LOC_Os12g40860, LOC_Os11g28365, LOC_Os02g08050, LOC_Os05g40410, LOC_Os08g39100, LOC_Os04g53700, LOC_Os01g64020, LOC_Os03g29490, LOC_Os03g54970,
LOC_Os03g19680, LOC_Os02g05090, LOC_Os08g07010, LOC_Os01g21610, LOC_Os08g35280, LOC_Os10g21238, LOC_Os01g18660, LOC_Os12g37500, LOC_Os01g65902, LOC_Os11g38150, LOC_Os06g39738, LOC_Os08g15280, LOC_Os03g57240, LOC_Os04g13420, LOC_Os02g27620, LOC_Os06g46434, LOC_Os06g44890, LOC_Os02g13555, LOC_Os07g45420, LOC_Os10g21290, LOC_Os10g38272, LOC_Os02g33944, LOC_Os09g37240, LOC_Os08g06760, LOC_Os11g32750,
LOC_Os06g09790, LOC_Os10g32090, LOC_Os02g24000, LOC_Os02g36924, LOC_Os06g26270, LOC_Os10g30500, LOC_Os08g24150, LOC_Os11g04935, LOC_Os03g08820, LOC_Os10g21398, LOC_Os12g38710, LOC_Os04g35430, LOC_Os09g36520, LOC_Os01g19694, LOC_Os03g44970, LOC_Os05g02940, LOC_Os04g16748, LOC_Os07g16270, LOC_Os06g26320, LOC_Os02g33650, LOC_Os05g33090, LOC_Os11g03700, LOC_Os02g24170, LOC_Os10g30951, LOC_Os06g13070,
LOC_Os03g59430, LOC_Os11g29690, LOC_Os10g32080, LOC_Os04g17970, LOC_Os05g32510, LOC_Os08g41680, LOC_Os05g43540, LOC_Os02g34360, LOC_Os04g45190, LOC_Os03g38580, LOC_Os11g11850, LOC_Os06g45370, LOC_Os09g33555, LOC_Os01g21830, LOC_Os06g22700, LOC_Os07g11060, LOC_Os06g27870, LOC_Os08g44360, LOC_Os06g29070, LOC_Os06g09320, LOC_Os02g43594, LOC_Os07g47530, LOC_Os09g03890, LOC_Os04g56180, LOC_Os01g48020

Regulon: LOC_Os02g45770 targets
Family: MIKC_MADS
